MapMan bin: not assigned;lipid metabolism > lipid degradation > lysophospholipases > carboxylesterase
Species: Chlamydomonas reinhardtii
Database: MapMan bin assignment (MapMan 3, JGI v5.5)
Parent bin: not assigned;lipid metabolism > lipid degradation > lysophospholipases

Genes assigned to this bin (1):
- CHLRE_07g346200v5 (uncharacterized protein)
